Trans-cinnamate biosynthesis in Salvia miltiorrhiza

Class: Phenylpropanoid metabolism. Proteins placed by automatic annotation (unreviewed entries).

Sub-pathway: trans-cinnamate from L-phenylalanine
Step 1 of 1: phenylalanine ammonia-lyase (EC 4.3.1.24); phenylalanine/tyrosine ammonia-lyase (EC 4.3.1.25). Genes: pal1 (A9XIW5), PAL2 (C7E4J2), D2CFJ3, PAL3 (U3N6Q1)
  L-phenylalanine = (E)-cinnamate + NH4(+) [RHEA:21384]
